Organism: Paucimonas lemoignei. Proteins placed by automatic annotation (unreviewed entries).

Member: 3-deoxy-8-phosphooctulonate synthase (EC 2.5.1.55). Genes: kdsA (EDC30_108167, A0A4R3HUE1)
  D-arabinose 5-phosphate + phosphoenolpyruvate + H2O = 3-deoxy-alpha-D-manno-2-octulosonate-8-phosphate + phosphate [RHEA:14053]

Pathway: lipopolysaccharide biosynthesis (bacterial outer membrane biogenesis) in Paucimonas lemoignei.
